Organism: Eutrema salsugineum. Proteins placed by automatic annotation (unreviewed entries).

Sub-pathway: acetoacetate and fumarate from L-phenylalanine
Step 4 of 6: homogentisate 1,2-dioxygenase (EC 1.13.11.5). Genes: EUTSA_v100136911mg (V4LT89)
  homogentisate + O2 = 4-maleylacetoacetate + H(+) [RHEA:15449]
Step 6 of 6: fumarylacetoacetase (EC 3.7.1.2). Genes: EUTSA_v10007724mg (V4KD30)
  4-fumarylacetoacetate + H2O = acetoacetate + fumarate + H(+) [RHEA:10244]

Not placed at a step:
Other members. Genes: EUTSA_v100136910mg (V4LH96)

Pathway: L-phenylalanine degradation (amino-acid degradation) in Eutrema salsugineum.
